LPS lipid A biosynthesis in Leptotrichia trevisanii

Class: Bacterial outer membrane biogenesis. Proteins placed by automatic annotation (unreviewed entries).

Member: glucosamine-1-phosphate N-acetyltransferase (EC 2.3.1.157); UDP-N-acetylglucosamine diphosphorylase (EC 2.7.7.23). Genes: glmU (JMUB3870_2307, A0A510K3T6)
  alpha-D-glucosamine 1-phosphate + acetyl-CoA = N-acetyl-alpha-D-glucosamine 1-phosphate + CoA + H(+) [RHEA:13725]
  N-acetyl-alpha-D-glucosamine 1-phosphate + UTP + H(+) = UDP-N-acetyl-alpha-D-glucosamine + diphosphate [RHEA:13509]
Member: UDP-3-O-(3-hydroxymyristoyl)glucosamine N-acyltransferase (EC 2.3.1.191). Genes: lpxD (JMUB3870_0679, A0A510KP30)
  a UDP-3-O-[(3R)-3-hydroxyacyl]-alpha-D-glucosamine + a (3R)-hydroxyacyl-[ACP] = a UDP-2-N,3-O-bis[(3R)-3-hydroxyacyl]-alpha-D-glucosamine + holo-[ACP] + H(+) [RHEA:53836]
